D-alanine biosynthesis in Paenibacillus kribbensis

Class: Amino-acid biosynthesis. Proteins placed by automatic annotation (unreviewed entries).

Sub-pathway: D-alanine from L-alanine
Step 1 of 1: alanine racemase (EC 5.1.1.1). Genes: B4V02_18775 (A0A222WS82)
  L-alanine = D-alanine [RHEA:20249]
